# Citrate cycle (TCA cycle) - Streptomyces huangiella
KEGG pathway shug00020
Organism: Streptomyces huangiella (Prokaryotes > Bacteria > Actinomycetota > Streptomyces)
Projected from a reference pathway through KEGG orthologs, so not all of it need apply to this organism.
Only part of this genome's gene assignments is listed here.
Class: Metabolism > Carbohydrate metabolism

[Citrate cycle, first carbon oxidation, oxaloacetate => 2-oxoglutarate (module M00010, complete in this genome)]
1) Oxaloacetate + Acetyl-CoA <=> Citrate. Reaction R00351.
2) Citrate <=> Isocitrate. Reaction R01325 then R01900 or R01324.
3) Isocitrate => 2-Oxoglutarate. Isocitrate + NADP+ <=> Oxalosuccinate + NADPH + H+ (R01899, EC 1.1.1.42). Catalysed by isocitrate dehydrogenase: ABVG11_07890. Then: Oxalosuccinate <=> 2-Oxoglutarate + CO2 (R00268, EC 1.1.1.42). Catalysed by isocitrate dehydrogenase: ABVG11_07890. Alternatively: Isocitrate + NADP+ <=> 2-Oxoglutarate + CO2 + NADPH + H+ (R00267, EC 1.1.1.42). Catalysed by isocitrate dehydrogenase: ABVG11_07890.

[Further reactions]
- 2-Oxoglutarate <=> Succinyl-CoA. 2 Reduced ferredoxin + Succinyl-CoA + CO2 + 2 H+ <=> 2 Oxidized ferredoxin + 2-Oxoglutarate + CoA (R01197, EC 1.2.7.11, 1.2.7.3). Catalysed by 2-oxoglutarate/2-oxoacid ferredoxin oxidoreductase subunit beta: ABVG11_16400.
- Succinyl-CoA <=> Succinate. ATP + Succinate + CoA <=> ADP + Orthophosphate + Succinyl-CoA (R00405, EC 6.2.1.5). Catalysed by succinyl-CoA synthetase alpha subunit: sucD (ABVG11_22010); succinyl-CoA synthetase beta subunit: sucC (ABVG11_22005).
- Pyruvate <=> Acetyl-CoA. 2 Reduced ferredoxin + Acetyl-CoA + CO2 + 2 H+ <=> 2 Oxidized ferredoxin + Pyruvate + CoA (R01196, EC 1.2.7.11). Catalysed by 2-oxoglutarate/2-oxoacid ferredoxin oxidoreductase subunit beta: ABVG11_16400.
- [Dihydrolipoyllysine-residue acetyltransferase] S-acetyldihydrolipoyllysine <=> Acetyl-CoA + Enzyme N6-(dihydrolipoyl)lysine. Acetyl-CoA + Enzyme N6-(dihydrolipoyl)lysine <=> CoA + [Dihydrolipoyllysine-residue acetyltransferase] S-acetyldihydrolipoyllysine (R02569, EC 2.3.1.12). Catalysed by pyruvate dehydrogenase E2 component (dihydrolipoyllysine-residue acetyltransferase): sucB (ABVG11_27310).

[Modules complete in this genome]
- Citrate cycle, first carbon oxidation, oxaloacetate => 2-oxoglutarate (M00010)
- Citrate cycle, second carbon oxidation, 2-oxoglutarate => oxaloacetate (M00011)
- Gluconeogenesis, oxaloacetate => fructose-6P (M00003)
- Methylcitrate cycle (M00982)
